Organism: Brassica oleracea
Source: MapMan bin assignment (PLAZA 5.0)

Genes assigned to this bin (12):
BolC1t00157H, BolC1t05311H, BolC2t06226H, BolC3t12847H, BolC3t18115H, BolC5t30175H, BolC6t38337H, BolC6t40076H, BolC7t46554H, BolC8t49370H, BolC8t49652H, BolC9t54237H

MapMan bin: Cell cycle organisation > cell cycle control > cyclin-dependent regulation > cyclin activities > cyclin (CYCB)
Identifier: 13.1.1.1.2
Parent bin: Cell cycle organisation > cell cycle control > cyclin-dependent regulation > cyclin activities
